# Folate biosynthesis - Bartonella vinsonii subsp. berkhoffii
KEGG pathway bvn00790
Organism: Bartonella vinsonii subsp. berkhoffii (Prokaryotes > Bacteria > Alphaproteobacteria > Bartonella)
The steps and any description are KEGG's general ones. This genome's genes are matched to them by orthology.
Class: Metabolism > Metabolism of cofactors and vitamins

Tetrahydrofolate biosynthesis, GTP => THF (module M00126, partly present)
Step 1: GTP => Formamidopyrimidine nucleoside triphosphate. GTP + H2O <=> Formamidopyrimidine nucleoside triphosphate (R00428, EC 3.5.4.16). Catalysed by GTP cyclohydrolase IA: folE (BVwin_08020).
Step 2: Formamidopyrimidine nucleoside triphosphate => 2,5-Diaminopyrimidine nucleoside triphosphate. Formamidopyrimidine nucleoside triphosphate + H2O <=> 2,5-Diaminopyrimidine nucleoside triphosphate + Formate (R05046, EC 3.5.4.16). Catalysed by GTP cyclohydrolase IA: folE.
Step 3: 2,5-Diaminopyrimidine nucleoside triphosphate <=> 2,5-Diamino-6-(5'-triphosphoryl-3',4'-trihydroxy-2'-oxopentyl)-amino-4-oxopyrimidine (R05048, EC 3.5.4.16). Catalysed by GTP cyclohydrolase IA: folE.
Step 4: 2,5-Diamino-6-(5'-triphosphoryl-3',4'-trihydroxy-2'-oxopentyl)-amino-4-oxopyrimidine => 7,8-Dihydroneopterin 3'-triphosphate. 7,8-Dihydroneopterin 3'-triphosphate + H2O <=> 2,5-Diamino-6-(5'-triphosphoryl-3',4'-trihydroxy-2'-oxopentyl)-amino-4-oxopyrimidine (R04639, EC 3.5.4.16). Catalysed by GTP cyclohydrolase IA: folE.
Step 5: 7,8-Dihydroneopterin 3'-triphosphate => Dihydroneopterin phosphate. Reaction R04638. No gene is listed for this step.
Step 6: Dihydroneopterin phosphate => 7,8-Dihydroneopterin. Reaction R04621. No gene is listed for this step.
Step 7: 7,8-Dihydroneopterin => 6-(Hydroxymethyl)-7,8-dihydropterin. Reaction R03504. No gene is listed for this step.
Step 8: 6-(Hydroxymethyl)-7,8-dihydropterin => 6-Hydroxymethyl-7,8-dihydropterin diphosphate. Reaction R03503. No gene is listed for this step.
Step 9: From the product of step 7: 6-(Hydroxymethyl)-7,8-dihydropterin => Dihydropteroate. Reaction R03066. No gene is listed for this step.
Step 10: From the product of step 8: 6-Hydroxymethyl-7,8-dihydropterin diphosphate => Dihydropteroate. Reaction R03067. No gene is listed for this step.
Step 11: Dihydropteroate => Dihydrofolate. ATP + Dihydropteroate + L-Glutamate <=> ADP + Orthophosphate + Dihydrofolate (R02237, EC 6.3.2.12, 6.3.2.17). Catalysed by dihydrofolate synthase / folylpolyglutamate synthase: folC (BVwin_00310).
Step 12: Dihydrofolate <=> Tetrahydrofolate. Tetrahydrofolate + NAD+ <=> Dihydrofolate + NADH + H+ (R00936, EC 1.5.1.3). Catalysed by dihydrofolate reductase: folA (BVwin_06220). Alternatively: Tetrahydrofolate + NADP+ <=> Dihydrofolate + NADPH + H+ (R00939, EC 1.5.1.3). Catalysed by dihydrofolate reductase: folA.

Further reactions
  GTP => 2,5-Diamino-6-(5-phospho-D-ribosylamino)pyrimidin-4(3H)-one. GTP + 4 H2O <=> Formate + 2,5-Diamino-6-(5-phospho-D-ribosylamino)pyrimidin-4(3H)-one + 2 Orthophosphate (R00425, EC 3.5.4.25). Catalysed by 3,4-dihydroxy 2-butanone 4-phosphate synthase / GTP cyclohydrolase II: ribA (BVwin_03310).
  Dihydrofolate <=> Folate. Dihydrofolate + NAD+ <=> Folate + NADH + H+ (R02235, EC 1.5.1.3). Catalysed by dihydrofolate reductase: folA.
  Folate => Tetrahydrofolate. Tetrahydrofolate + 2 NAD+ <=> Folate + 2 NADH + 2 H+ (R00937, EC 1.5.1.3). Catalysed by dihydrofolate reductase: folA.
  Tetrahydrofolate <=> THF-L-glutamate. ATP + Tetrahydrofolate + L-Glutamate <=> ADP + Orthophosphate + THF-L-glutamate (R00942, EC 6.3.2.17). Catalysed by dihydrofolate synthase / folylpolyglutamate synthase: folC.
  Folate => Tetrahydrofolate. Tetrahydrofolate + 2 NADP+ <=> Folate + 2 NADPH + 2 H+ (R00940, EC 1.5.1.3). Catalysed by dihydrofolate reductase: folA.
  Dihydrofolate <=> Folate. Dihydrofolate + NADP+ <=> Folate + NADPH + H+ (R02236, EC 1.5.1.3). Catalysed by dihydrofolate reductase: folA.
  7,8-Dihydrobiopterin => Tetrahydrobiopterin. Tetrahydrobiopterin + NADP+ <=> 7,8-Dihydrobiopterin + NADPH + H+ (R11765, EC 1.5.1.3). Catalysed by dihydrofolate reductase: folA.
  THF-polyglutamate <=> THF-polyglutamate. ATP + THF-polyglutamate(n) + L-Glutamate <=> ADP + Orthophosphate + THF-polyglutamate(n+1) (R04241, EC 6.3.2.17). Catalysed by dihydrofolate synthase / folylpolyglutamate synthase: folC.
